Glycerophospholipid metabolism in Devosia enhydra

Class: Membrane lipid metabolism. Proteins placed by automatic annotation (unreviewed entries).

Member: glycerol-3-phosphate dehydrogenase [NAD(P)(+)] (EC 1.1.1.94); glycerol-3-phosphate dehydrogenase (NAD(+)) (EC 1.1.1.8). Genes: gpsA (SAMN02983003_2554, A0A1K2HZ81)
  sn-glycerol 3-phosphate + NAD(+) = dihydroxyacetone phosphate + NADH + H(+) [RHEA:11092]
  sn-glycerol 3-phosphate + NADP(+) = dihydroxyacetone phosphate + NADPH + H(+) [RHEA:11096]
